Lysine metabolism in Rubrobacter aplysinae RV113
Subsystem of AGORA2 Rubrobacter aplysinae RV113, a genome-scale metabolic model of Rubrobacter aplysinae RV113, version 2.01. It holds 6 reactions and 6 genes.

1. N-acetyl-L,L-diaminopimelate deacetylase (DAPDA), EC 3.5.1.47
   H2O + N6-Acetyl-LL-2,6-diaminoheptanedioate ⇌ LL-2,6-Diaminoheptanedioate + Acetate  (cytosol)
   Genes: ABD53_RS12445
   MetaNetX MNXR6536

2. diaminopimelate epimerase (DAPE), EC 5.1.1.7
   LL-2,6-Diaminoheptanedioate ⇌ meso-2,6-Diaminoheptanedioate  (cytosol)
   Genes: ABD53_RS05590
   MetaNetX MNXR1432

3. diaminopimelate decarboxylase (DAPDC), EC 4.1.1.20
   meso-2,6-Diaminoheptanedioate + H+ → CO2 + L-lysine  (cytosol)
   Genes: ABD53_RS00505 or ABD53_RS05540
   MetaNetX MNXR1430

4. L-2-Amino-6-oxopimelate conversion to 2,3,4,5-Tetrahydrodipicolinate (spontaneous) (L2A6ODs)
   L-2-Amino-6-oxopimelate → H2O + H+ + 2,3,4,5-Tetrahydrodipicolinate  (cytosol)
   MetaNetX MNXR15641

5. tetrahydrodipicolinate succinylase (THDPS), EC 2.3.1.117
   H2O + Succinyl-CoA + 2,3,4,5-Tetrahydrodipicolinate → CoA + N-Succinyl-2-L-amino-6-oxoheptanedioate  (cytosol)
   Genes: ABD53_RS05500
   MetaNetX MNXR5036

6. succinyl-diaminopimelate desuccinylase (SDPDS), EC 3.5.1.18
   H2O + N-Succinyl-LL-2,6-diaminoheptanedioate → LL-2,6-Diaminoheptanedioate + Succinate  (cytosol)
   Genes: ABD53_RS05495
   MetaNetX MNXR4792

Genes: ABD53_RS12445, ABD53_RS00505, ABD53_RS05540, ABD53_RS05590, ABD53_RS05495, ABD53_RS05500